Pathway: Vancomycin resistance - Mycobacterium intracellulare MOTT-02
KEGG pathway mit01502
Organism: Mycobacterium intracellulare MOTT-02 (Prokaryotes > Bacteria > Actinomycetota > Mycobacterium)
The steps and any description are KEGG's general ones. This genome's genes are matched to them by orthology.
Class: Human Diseases > Drug resistance: antimicrobial

Genes:
  OCO_07050: lpqR [K08641; EC 3.4.13.22]
  OCO_36500: D-alanyl-alanine synthetase A [K01921; EC 6.3.2.4]
  OCO_42440: alanine racemase [K01775; EC 5.1.1.1]
  OCO_22800: hypothetical protein [K01929; EC 6.3.2.10]
  OCO_22810: phospho-N-acetylmuramoyl-pentapeptide-transferase [K01000; EC 2.7.8.13]
  OCO_22840: N-acetylglucosaminyl transferase [K02563; EC 2.4.1.227]
